Transport, extracellular in Kutzneria albida DSM 43870
Subsystem of EMBL GEMs Kutzneria albida DSM 43870, a genome-scale metabolic model of Kutzneria albida DSM 43870. It holds 41 reactions and 25 genes.
The model file names no subsystems; reactions are grouped by the subsystem or pathway that their identifiers have in BiGG, VMH, KEGG or MetaCyc, so a group may be only a fragment of its pathway.

1. 4 aminobutyrate reversible transport in via proton symport (ABUTt2r)
   4-Aminobutanoate [extracellular space] + H+ [extracellular space] <=> 4-Aminobutanoate [cytosol] + H+ [cytosol]
   Genes: WP_030108554.1

2. Acetaldehyde reversible transport (ACALDt)
   Acetaldehyde [extracellular space] <=> Acetaldehyde [cytosol]
   Genes: none (spontaneous)

3. 2 oxoglutarate reversible transport via symport (AKGt2r)
   2-Oxoglutarate [extracellular space] + H+ [extracellular space] <=> 2-Oxoglutarate [cytosol] + H+ [cytosol]
   Genes: WP_025355992.1

4. D arabinose reversible transport (ARAB_Dt)
   D Arabinose [extracellular space] <=> D Arabinose [cytosol]

5. L arganine reversible transport via proton symport (ARGt2r)
   L-Arginine [extracellular space] + H+ [extracellular space] => L-Arginine [cytosol] + H+ [cytosol]
   Genes: WP_025355246.1 or WP_025361076.1

6. ARGtiDF (ARGt5r)
   L-Arginine [extracellular space] <=> L-Arginine [cytosol]
   Genes: WP_081789972.1

7. Aspartate transport via proton symport (2 H) (ASPt2_2)
   L-Aspartate [extracellular space] + 2 H+ [extracellular space] => L-Aspartate [cytosol] + 2 H+ [cytosol]
   Genes: WP_025360242.1

8. CO2 transporter via diffusion (CO2t)
   CO2 [extracellular space] <=> CO2 [cytosol]
   Genes: none (spontaneous)

9. Deoxyadenosine transport in via proton symport (DADNt2)
   Deoxyadenosine [extracellular space] + H+ [extracellular space] => Deoxyadenosine [cytosol] + H+ [cytosol]
   Genes: WP_025358521.1

10. D lactate transport via proton symport (D_LACt2)
   H+ [extracellular space] + D-Lactate [extracellular space] <=> H+ [cytosol] + D-Lactate [cytosol]
   Genes: WP_025353999.1

11. Deoxyribose transport via ABC system (DRIBabc)
   ATP [cytosol] + H2O [cytosol] + Deoxyribose [extracellular space] => ADP [cytosol] + H+ [cytosol] + Phosphate [cytosol] + Deoxyribose [cytosol]

12. Fumarate transport via proton symport (2 H) (FUMt2_2)
   Fumarate [extracellular space] + 2 H+ [extracellular space] => Fumarate [cytosol] + 2 H+ [cytosol]
   Genes: WP_025360242.1

13. D-glucose transport in via proton symport (GLCt2)
   D-Glucose [extracellular space] + H+ [extracellular space] => D-Glucose [cytosol] + H+ [cytosol]
   Genes: WP_025353814.1

14. Glyceraldehyde facilitated diffusion (GLYALDt)
   D-Glyceraldehyde [extracellular space] <=> D-Glyceraldehyde [cytosol]
   Genes: WP_025356314.1

15. Glycolate transport via proton symport, reversible (GLYCLTt2r)
   Glycolate [extracellular space] + H+ [extracellular space] <=> Glycolate [cytosol] + H+ [cytosol]
   Genes: WP_025353999.1

16. Glycerol transport via channel (GLYCt)
   Glycerol [cytosol] <=> Glycerol [extracellular space]
   Genes: WP_025356314.1

17. Guanosine transport in via proton symport (GSNt2)
   Guanosine [extracellular space] + H+ [extracellular space] => Guanosine [cytosol] + H+ [cytosol]
   Genes: WP_025358521.1

18. Guanine reversible transport via proton symport (GUAt2r)
   Guanine [extracellular space] + H+ [extracellular space] => Guanine [cytosol] + H+ [cytosol]
   Genes: WP_025354234.1 or WP_025357932.1

19. H2O transport via diffusion (H2Ot)
   H2O [extracellular space] <=> H2O [cytosol]
   Genes: none (spontaneous)

20. H2St
   Hydrogen sulfide [extracellular space] <=> Hydrogen sulfide [cytosol]
   Genes: none (spontaneous)

21. Hypoxanthine reversible transport via proton symport (HXANt2r)
   H+ [extracellular space] + Hypoxanthine [extracellular space] => H+ [cytosol] + Hypoxanthine [cytosol]
   Genes: WP_025354234.1 or WP_025357932.1

22. Potassium reversible transport  via proton symport (Kt2r)
   H+ [extracellular space] + Potassium [extracellular space] => H+ [cytosol] + Potassium [cytosol]
   Genes: WP_025356526.1

23. Lactose transport via proton symport (LCTSt)
   H+ [extracellular space] + Lactose [extracellular space] <=> H+ [cytosol] + Lactose [cytosol]

24. L lactate reversible transport via proton symport (L_LACt2r)
   H+ [extracellular space] + L-Lactate [extracellular space] <=> H+ [cytosol] + L-Lactate [cytosol]
   Genes: WP_025353999.1 or WP_025354695.1

25. LYStiDF (LYSt5r)
   L-Lysine [extracellular space] <=> L-Lysine [cytosol]
   Genes: WP_081789972.1

26. Malate transport via proton symport (2 H) (MALt2_2)
   2 H+ [extracellular space] + L-Malate [extracellular space] => 2 H+ [cytosol] + L-Malate [cytosol]
   Genes: WP_025360242.1

27. Sodium proton antiporter  HNA is 11 (NAt3_1)
   Sodium [cytosol] + H+ [extracellular space] => H+ [cytosol] + Sodium [extracellular space]
   Genes: WP_025360307.1 or WP_025361728.1

28. Ammonia reversible transport (NH4t)
   Ammonium [extracellular space] <=> Ammonium [cytosol]
   Genes: WP_025360520.1 (can also be spontaneous)

29. NO transport (diffusion) (NOt)
   Nitric oxide [extracellular space] <=> Nitric oxide [cytosol]

30. O2 transport  diffusion (O2t)
   O2 [extracellular space] <=> O2 [cytosol]
   Genes: none (spontaneous)

31. Pantothenate reversible transport via proton symport (PNTOt2)
   H+ [extracellular space] + (R)-Pantothenate [extracellular space] <=> H+ [cytosol] + (R)-Pantothenate [cytosol]
   Genes: WP_025353680.1

32. L proline reversible transport via proton symport (PROt2r)
   H+ [extracellular space] + L-Proline [extracellular space] <=> H+ [cytosol] + L-Proline [cytosol]
   Genes: WP_025356287.1 or WP_025356294.1 or WP_025356597.1 or WP_025360521.1

33. Na+/Proline-L symporter (PROt4)
   Sodium [extracellular space] + L-Proline [extracellular space] => Sodium [cytosol] + L-Proline [cytosol]
   Genes: WP_025356287.1

34. Pyruvate transport in via proton symport (PYRt2)
   H+ [extracellular space] + Pyruvate [extracellular space] <=> H+ [cytosol] + Pyruvate [cytosol]
   Genes: WP_025354695.1

35. Spermidine transport out via proton antiport (SPMDt3)
   Spermidine [cytosol] + H+ [extracellular space] => H+ [cytosol] + Spermidine [extracellular space]
   Genes: WP_081789880.1

36. Succinate transport via proton symport (2 H) (SUCCt2_2)
   2 H+ [extracellular space] + Succinate [extracellular space] => 2 H+ [cytosol] + Succinate [cytosol]
   Genes: WP_025360242.1

37. Urea transport via facilitate diffusion (UREAt)
   Urea [extracellular space] <=> Urea [cytosol]
   Genes: WP_025356314.1

38. Xanthine reversible transport (XANt)
   Xanthine [extracellular space] <=> Xanthine [cytosol]
   Genes: WP_025355591.1

39. Xanthosine transport in via proton symport (XTSNt2)
   H+ [extracellular space] + Xanthosine [extracellular space] <=> H+ [cytosol] + Xanthosine [cytosol]
   Genes: WP_025358521.1

40. Ornithine transport via diffusion (ORNt)
   Ornithine [extracellular space] <=> Ornithine [cytosol]
   Genes: WP_081789972.1

41. Putrescine/ornithine antiporter (PTRCORNt7)
   Ornithine [cytosol] + Putrescine [extracellular space] <=> Putrescine [cytosol] + Ornithine [extracellular space]
   Genes: WP_025360824.1

Genes: WP_030108554.1, WP_025355992.1, WP_025355246.1, WP_025361076.1, WP_081789972.1, WP_025360242.1, WP_025358521.1, WP_025353999.1, WP_025353814.1, WP_025356314.1, WP_025354234.1, WP_025357932.1, WP_025356526.1, WP_025354695.1, WP_025360307.1, WP_025361728.1, WP_025360520.1, WP_025353680.1, WP_025356287.1, WP_025356294.1, WP_025356597.1, WP_025360521.1, WP_025360824.1, WP_081789880.1, WP_025355591.1